A KEGG organism pathway
Organism: Drosophila navojoa (Eukaryotes > Animals > Insects > Diptera)
Projected from a reference pathway through KEGG orthologs, so not all of it need apply to this organism.

Genes
  Irbp (108659448): ATP-dependent DNA helicase 2 subunit 1 [K10884]
  Ku80 (115563215): X-ray repair cross-complementing protein 5 [K10885]
  DNAlig4 (108657087): DNA ligase 4 [K10777; EC 6.5.1.1]
  115564944: uncharacterized protein LOC115564944 [K10980]
  rad50 (108653620): DNA repair protein RAD50 [K10866; EC 3.6.-.-]
  108658467: double-strand break repair protein MRE11 [K10865]
  mre11 (115562512): double-strand break repair protein MRE11 [K10865]
  Fen1 (115564372): flap endonuclease 1 [K04799; EC 3.1.-.-]

Name of this pathway: Non-homologous end-joining - Drosophila navojoa
KEGG pathway dnv03450
Class: Genetic Information Processing > Replication and repair

Nonhomologous end joining (NHEJ) eliminates DNA double-strand breaks (DSBs) by direct ligation. NHEJ involves binding of the KU heterodimer to double-stranded DNA ends, recruitment of DNA-PKcs (MRX complex in yeast), processing of ends, and recruitment of the DNA ligase IV (LIG4)-XRCC4 complex, which brings about ligation. A recent study shows that bacteria accomplish NHEJ using just two proteins (Ku and DNA ligase), whereas eukaryotes require many factors. NHEJ repairs DSBs at all stages of the cell cycle, bringing about the ligation of two DNA DSBs without the need for sequence homology, and so is error-prone.
